One subsystem of EMBL GEMs Terribacillus halophilus T h1, a genome-scale metabolic model of Terribacillus halophilus T h1: 4 reactions and 4 genes.
The model file names no subsystems; reactions are grouped by the subsystem or pathway that their identifiers have in BiGG, VMH, KEGG or MetaCyc, so a group may be only a fragment of its pathway.

- AMP + Inorganic triphosphate <=> ADP + Diphosphate in the cytosol. Adenylate kinase (Inorganic triphosphate) (EC 2.7.4.3), encoded by WP_077304157.1.
- CMP + H+ + H2O => Ammonium + UMP in the cytosol. CMP deaminase (EC 3.5.4.12), encoded by WP_077308547.1.
- ATP + Ammonium + UTP => ADP + CTP + 2 H+ + Phosphate in the cytosol. CTP synthase  NH3 (EC 6.3.4.2), encoded by WP_077307078.1.
- H+ + H2O + 5-Methylcytosine <=> Ammonium + Thymine in the cytosol. 5-Methylcytosine aminohydrolase (EC 3.5.4.1), encoded by WP_077305916.1.

Subsystem: Nucleotide Metabolism